Organism: Arabidopsis thaliana
Source: MapMan bin assignment (MapMan store resource 532)

Genes assigned to this bin (1):
- LNO1 (Nuclear pore complex protein)

MapMan bin: Protein translocation > nucleus > nuclear pore complex (NPC) > cytoplasmic filaments > nucleoporin (NUP214)
Identifier: 23.5.1.7.1
Parent bin: Protein translocation > nucleus > nuclear pore complex (NPC) > cytoplasmic filaments
